Asparagine biosynthesis in Terricaulis silvestris 0127 4

Genome GCF_009792355.1 (Alphaproteobacteria); 1 of 2 orthologous groups present.

- AsnB, Asparagine synthetase B (glutamine-hydrolyzing) (COG0367; EC 6.3.5.4): DSM104635_RS00945 (WP_228446015.1, 626 aa), DSM104635_RS01050 (WP_158764410.1, 611 aa)
Not found in this genome: AsnA (COG2502)
